MapMan bin: Multi-process regulation > Rop-GTPase regulatory system > ROP GTPase effector activities > GTPase effector (RIP)
Species: Magnolia biondii
Database: MapMan bin assignment (PLAZA 5.0)
Identifier: 27.4.5.1
Parent bin: Multi-process regulation > Rop-GTPase regulatory system > ROP GTPase effector activities

Genes assigned to this bin (2):
- MBI10_g30421_MAGBIO
- MBI14_g17614_MAGBIO
